Gut microbiome atlas model msp_0718: Reactions with no subsystem (part 2 of 3)
Organism: unclassified Rhodospirillales (metagenomic species pangenome msp_0718)
461 reactions.

150. isohexadecanoyl-1-acylglycerol-3-phosphate O-acyltransferase (rxn10219), EC 2.3.1.51
   fa6coa + 1-isohexadecanoyl-sn-glycerol 3-phosphate → CoA + 1,2-diisohexadecanoyl-sn-glycerol 3-phosphate  (cytosol)

151. 2-acyl-glycerophospho-ethanolamine acyltransferase (n-C18:0) (rxn07951), EC 2.3.1.40
   ATP + H+ + ocdca + 2-Acyl-sn-glycero-3-phosphoethanolamine (n-C18:0) → PPi + AMP + phosphatidylethanolamine dioctadecanoyl  (cytosol)

152. 2-acyl-glycerophospho-glycerol acyltransferase (n-C18:0) (rxn07965), EC 2.3.1.40
   ATP + H+ + ocdca + 2-Acyl-sn-glycero-3-phosphoglycerol octadecanoyl → PPi + AMP + Phosphatidylglycerol dioctadecanoyl  (cytosol)

153. fatty-acid-CoA ligase (octadecanoate transport via vectoral Co-A coupling) (rxn08454), EC 6.2.1.3
   ATP + CoA + H+ + ocdca → PPi + AMP + strcoa  (cytosol)

154. stearoyl-1-acylglycerol-3-phosphate O-acyltransferase (rxn10213), EC 2.3.1.51
   strcoa + 1-octadecanoyl-sn-glycerol 3-phosphate → CoA + 1,2-dioctadecanoyl-sn-glycerol 3-phosphate  (cytosol)

155. 2-acyl-glycerophospho-ethanolamine acyltransferase (n-C16:1) (rxn07950), EC 2.3.1.40
   ATP + H+ + hexadecenoate + 2-Acyl-sn-glycero-3-phosphoethanolamine hexadec-9-enoyl → PPi + AMP + phosphatidylethanolamine dihexadec-9enoyl  (cytosol)

156. 2-acyl-glycerophospho-glycerol acyltransferase (n-C16:1) (rxn07964), EC 2.3.1.40
   ATP + H+ + hexadecenoate + 2-Acyl-sn-glycero-3-phosphoglycerol hexadec-9-enoyl → PPi + AMP + Phosphatidylglycerol dihexadec-9-enoyl  (cytosol)

157. fatty-acid-CoA ligase (hexadecenoate transport via vectoral Co-A coupling) (rxn08453), EC 6.2.1.3
   ATP + CoA + H+ + hexadecenoate → PPi + AMP + Hexadecenoyl-CoA  (cytosol)

158. 2-acyl-glycerophospho-ethanolamine acyltransferase (n-C16:0) (rxn07949), EC 2.3.1.40
   ATP + H+ + Palmitate + 2-Acyl-sn-glycero-3-phosphoethanolamine (n-C16:0) → PPi + AMP + phosphatidylethanolamine dihexadecanoyl  (cytosol)

159. 2-acyl-glycerophospho-glycerol acyltransferase (n-C16:0) (rxn07963), EC 2.3.1.40
   ATP + H+ + Palmitate + 2-Acyl-sn-glycero-3-phosphoglycerol hexadecanoyl → PPi + AMP + Phosphatidylglycerol dihexadecanoyl  (cytosol)

160. 2-acyl-glycerophospho-ethanolamine acyltransferase (n-C14:0) (rxn07947), EC 2.3.1.40
   ATP + H+ + Myristic acid + 2-Acyl-sn-glycero-3-phosphoethanolamine tetradecanoyl → PPi + AMP + phosphatidylethanolamine ditetradecanoyl  (cytosol)

161. 2-acyl-glycerophospho-glycerol acyltransferase (n-C14:0) (rxn07961), EC 2.3.1.40
   ATP + H+ + Myristic acid + 2-Acyl-sn-glycero-3-phosphoglycerol tetradecanoyl → PPi + AMP + Phosphatidylglycerol ditetradecanoyl  (cytosol)

162. 2-acyl-glycerophospho-ethanolamine acyltransferase (n-C18:1) (rxn07952), EC 2.3.1.40
   ATP + H+ + octadecenoate + 2-Acyl-sn-glycero-3-phosphoethanolamine octadec-11-enoyl → PPi + AMP + phosphatidylethanolamine dioctadec-11-enoyl  (cytosol)

163. 2-acyl-glycerophospho-glycerol acyltransferase (n-C18:1) (rxn07966), EC 2.3.1.40
   ATP + H+ + octadecenoate + 2-Acyl-sn-glycero-3-phosphoglycerol octadec-11-enoyl → PPi + AMP + Phosphatidylglycerol dioctadec-11-enoyl  (cytosol)

164. fatty-acid-CoA ligase (octadecenoate transport via vectoral Co-A coupling) (rxn08455), EC 6.2.1.3
   ATP + CoA + H+ + octadecenoate → PPi + AMP + Octadecenoyl-CoA  (cytosol)

165. Lysophospholipase L1 (2-acylglycerophosphotidate, n-C14:1) (periplasm) (rxn08798), EC 3.1.1.5
   H2O + 1-tetradec-7-enoyl-sn-glycerol 3-phosphate → H+ + Glycerol-3-phosphate + tetradecenoate  (cytosol)

166. 2-acyl-glycerophospho-ethanolamine acyltransferase (n-C14:1) (rxn07948), EC 2.3.1.40
   ATP + H+ + tetradecenoate + 2-Acyl-sn-glycero-3-phosphoethanolamine tetradec-7-enoyl → PPi + AMP + phosphatidylethanolamine ditetradec-7-enoyl  (cytosol)

167. 2-acyl-glycerophospho-glycerol acyltransferase (n-C14:1) (rxn07962), EC 2.3.1.40
   ATP + H+ + tetradecenoate + 2-Acyl-sn-glycero-3-phosphoglycerol tetradec-7-enoyl → PPi + AMP + Phosphatidylglycerol ditetradec-7-enoyl  (cytosol)

168. fatty-acid-CoA ligase (tetradecenoate transport via vectoral Co-A coupling) (rxn08451), EC 6.2.1.3
   ATP + CoA + H+ + tetradecenoate → PPi + AMP + Tetradecenoyl-CoA  (cytosol)

169. Lysophospholipase L1 (2-acylglycerophosphotidate, n-C12:0) (periplasm) (rxn08796), EC 3.1.1.5
   H2O + 1-dodecanoyl-sn-glycerol 3-phosphate → H+ + Glycerol-3-phosphate + ddca  (cytosol)

170. 2-acyl-glycerophospho-ethanolamine acyltransferase (n-C12:0) (rxn07946), EC 2.3.1.40
   ATP + H+ + ddca + 2-Acyl-sn-glycero-3-phosphoethanolamine dodecanoyl → PPi + AMP + phosphatidylethanolamine didodecanoyl  (cytosol)

171. 2-acyl-glycerophospho-glycerol acyltransferase (n-C12:0) (rxn07960), EC 2.3.1.40
   ATP + H+ + ddca + 2-Acyl-sn-glycero-3-phosphoglycerol dodecanoyl → PPi + AMP + Phosphatidylglycerol didodecanoyl  (cytosol)

172. fatty-acid-CoA ligase (dodecanoate transport via vectoral Co-A coupling) (rxn08449), EC 6.2.1.3
   ATP + CoA + H+ + ddca → PPi + AMP + Lauroyl-CoA  (cytosol)

173. Glycerone phosphate phosphohydrolase (alkaline optimum) (rxn00743), EC 3.1.3.1
   H2O + Glycerone-phosphate → Phosphate + H+ + Glycerone  (cytosol)

174. Dethiobiotin:sulfur sulfurtransferase (rxn00796), EC 2.8.1.6
   2 S + Dethiobiotin → BIOT + H2S  (cytosol)

175. Biotin:apo-[acetyl-CoA:carbondioxide ligase (ADP-forming)] ligase (rxn06726), EC 6.3.4.15
   ATP + H+ + BIOT + Apo-[acetyl-CoA carboxylase] → PPi + AMP + Holo-[acetyl-CoA carboxylase]  (cytosol)

176. Biotin:apo[methylmalonyl-CoA:pyruvate carboxyltransferase] ligase (rxn06727), EC 6.3.4.9
   ATP + H+ + BIOT + Apo-[methylmalonyl-CoA-carboxyltransferase] → PPi + AMP + Holo-[methylmalonyl-CoA-carboxyltransferase]  (cytosol)

177. Biotin:apo-[propionyl-CoA:carbon-dioxide ligase (ADP-forming)] (rxn06734), EC 6.3.4.10
   ATP + H+ + BIOT + Apo-[propionyl-CoA-carboxylase (ATP-hydrolysing)] → PPi + AMP + Holo-[propionyl-CoA-carboxylase (ATP-hydrolysing)]  (cytosol)

178. Biotin:apo-[3-methylcrotonoyl-CoA:carbon-dioxide ligase (rxn06742), EC 6.3.4.11
   ATP + H+ + BIOT + Apo-[methylcrotonoyl-CoA-carboxylase] → PPi + AMP + Holo-[methylcrotonoyl-CoA-carboxylase]  (cytosol)

179. protein N6-(octanoyl)lysine:sulfur sulfurtransferase (rxn07581), EC 2.8.1.8
   2 S-Adenosyl-L-methionine + 2 H2S + Protein N6-(octanoyl)lysine → 2 L-Methionine + 2 5'-Deoxyadenosine + Protein N6-(lipoyl)lysine  (cytosol)

180. D-Galactose:NAD+ 1-oxidoreductase (rxn00809), EC 1.1.1.21
   NADH + Dulcose → NAD + 3 H+ + Galactose  (cytosol)

181. aldose-1-epimerase (rxn08582), EC 5.1.3.3
   beta D-Galactose ⇌ Galactose  (cytosol)

182. D-Galactose:NADP+ 1-oxidoreductase (rxn00811), EC 1.1.1.21
   NADPH + Dulcose → NADP + 3 H+ + Galactose  (cytosol)

183. sn-Glycero-3-phospho-1-inositol glycerophosphohydrolase (rxn00889), EC 3.1.4.44, 3.1.4.46
   H2O + sn-glycero-3-Phospho-1-inositol → Glycerol-3-phosphate + L-Inositol  (cytosol)

184. S-(5-deoxy-D-ribos-5-yl)-L-homocysteine homocysteine-lyase (rxn00955), EC 4.4.1.21
   H2O + S-Ribosylhomocysteine → D-Ribose + Homocysteine  (cytosol)

185. N-D-ribosylpurine ribohydrolase (rxn01683), EC 3.2.2.1
   H2O + Nebularine ⇌ D-Ribose + Purine  (cytosol)

186. Purine nucleoside:orthophosphate ribosyltransferase (rxn01684), EC 2.4.2.1
   Phosphate + H+ + Nebularine ⇌ Purine + Ribose 1-phosphate  (cytosol)

187. citrate hydro-lyase (rxn00973), EC 4.2.1.3
   Citrate ⇌ Isocitrate  (cytosol)

188. Lactose 6-phosphate galactohydrolase (rxn01228), EC 3.2.1.23
   H2O + Lactose-6-phosphate → Phosphate + H+ + LACT  (cytosol)

189. Lactose galactohydrolase (rxn00816), EC 3.2.1.108, 3.2.1.23
   H2O + LACT → D-Glucose + Galactose  (cytosol)

190. Amylomaltase (maltohexaose) (rxn08129), EC 2.4.1.25
   Maltose + Maltohexaose ⇌ D-Glucose + Maltoheptaose  (cytosol)

191. Glucokinase (rxn09502), EC 2.7.1.2
   ATP + D-Glucose → ADP + beta-D-Glucose 6-phosphate  (cytosol)

192. beta-glucosidase (methyl-alpha-D-glucoside) (rxn09978), EC 3.2.1.21
   H2O + alpha-Methyl-D-glucoside ⇌ D-Glucose + Methanol  (cytosol)

193. beta-glucosidase (rxn09979), EC 3.2.1.21
   H2O + beta-Methylglucoside ⇌ D-Glucose + Methanol  (cytosol)

194. Protein-L-glutamate-O4-methyl-ester acylhydrolase (rxn06196), EC 3.1.1.61
   H2O + Protein glutamate methyl ester ⇌ H+ + Methanol + Protein glutamate  (cytosol)

195. S-Adenosyl-L-methionine:protein-L-glutamate O-methyltransferase (rxn06195), EC 2.1.1.80
   S-Adenosyl-L-methionine + Protein glutamate → S-Adenosyl-homocysteine + Protein glutamate methyl ester  (cytosol)

196. Dihydrolipoamide:NAD+ oxidoreductase (rxn01241), EC 1.8.1.4
   NAD + Dihydrolipoamide ⇌ NADH + H+ + Lipoamide  (cytosol)

197. 5,6,7,8-Tetrahydrobiopterin:NADP+ oxidoreductase (rxn01323), EC 1.5.1.33
   2 NADP + Tetrahydrobiopterin → 2 NADPH + 2 H+ + Biopterin  (cytosol)

198. Pyrimidine-5'-nucleotide phosphoribo(deoxyribo)hydrolase (rxn01562), EC 3.2.2.10
   H2O + Pyrimidine 5'-nucleotide → 3 H+ + ribose-5-phosphate + Pyrimidine  (cytosol)

199. ATP:streptomycin 3''-adenylyltransferase (rxn01594), EC 2.7.7.47
   ATP + Streptomycin → PPi + 3''-Adenylylstreptomycin  (cytosol)

200. NTP phosphohydrolase (rxn01666), EC 3.6.1.15
   H2O + NTP → Phosphate + H+ + NDP  (cytosol)

201. Shikimate:NADP+ 5-oxidoreductase (rxn01741), EC 1.1.1.25
   NADPH + H+ + 5-Dehydroshikimate → NADP + Shikimate  (cytosol)

202. Lactaldehyde:NAD+ 1-oxidoreductase (rxn01835), EC 1.1.1.21
   NADH + H+ + 2-Oxopropanal → NAD + Lactaldehyde  (cytosol)

203. Propane-1,2-diol:NAD+ 1-oxidoreductase (rxn01879), EC 1.1.1.21
   NADPH + H+ + Lactaldehyde → NADP + 1,2-Propanediol  (cytosol)

204. 2-Acyl-sn-glycero-3-phosphocholine acylhydrolase (rxn01982), EC 3.1.1.5
   H2O + 3-Lysolecithin → Carboxylic acid + H+ + Glycerophosphocholine  (cytosol)

205. D-O-Phosphoserine phosphohydrolase (rxn02046), EC 3.1.3.3
   H2O + D-O-Phosphoserine → Phosphate + H+ + D-Serine  (cytosol)

206. 2-Propyn-1-al:NAD+ oxidoreductase (rxn02106), EC 1.2.1.3
   H2O + NAD + 2-Propyn-1-al → NADH + 2 H+ + Propynoate  (cytosol)

207. dTDPglucose 4-epimerase (rxn02138), EC 5.1.3.2
   dTDPglucose ⇌ dTDP-galactose  (cytosol)

208. 3',5'-Cyclic-nucleotide 5'-nucleotidohydrolase (rxn02334), EC 3.1.4.17
   H2O + 3',5'-Cyclic nucleotide → Nucleoside 5'-phosphate  (cytosol)

209. Galactosylglycerol galactohydrolase (rxn02581), EC 3.2.1.23
   H2O + Galactosylglycerol → Glycerol + Galactose  (cytosol)

210. (S,S)-Butane-2,3-diol:NAD+ oxidoreductase (rxn02632), EC 1.1.1.76
   NAD + (S,S)-2,3-Butanediol ⇌ NADH + H+ + (S)-Acetoin  (cytosol)

211. Trihexosylceramide N-acetylhexosaminohydrolase (rxn02922), EC 3.2.1.52
   H2O + Globoside → N-Acetyl-D-chondrosamine + Trihexosylceramide  (cytosol)

212. 3-Phospho-D-erythronate hydro-lyase (rxn02936), EC 4.2.1.11
   3-Phospho-D-erythronate ⇌ H2O + Phosphoenol-4-deoxy-3-tetrulosonate  (cytosol)

213. (S)-4-Amino-5-oxopentanoate:NADP+ 5-oxidoreductase (rxn02990), EC 1.2.1.41
   NADP + Phosphate + L-Glutamate1-semialdehyde ⇌ NADPH + L-Glutamyl 1-phosphate  (cytosol)

214. 1-(1-Alkenyl)-sn-glycero-3-phosphocholine acylhydrolase (rxn03102), EC 3.1.1.5
   H2O + 1-Alkenylglycerophosphocholine → H+ + Glycerophosphocholine + Alkenate  (cytosol)

215. UDPgalactose:beta-D-galactosyl-1,4-N-acetyl-D-glucosamine (rxn03123), EC 2.4.1.87
   UDP-galactose + N-Acetyllactosamine ⇌ UDP + alpha-D-Galactosyl-1,3-beta-D-galactosyl-1,4-N-acetyl-D-glucosamine  (cytosol)

216. UDPgalactose:beta-D-galactosyl-beta-1,4-N-acetyl-D-glucosaminyl- (rxn03158), EC 2.4.1.87
   UDP-galactose + beta-D-Galactosyl-beta-1,4-N-acetyl-D-glucosaminylglycopeptide ⇌ UDP + alpha-D-Galactosyl-1,3-D-galactosylbeta-1,4-N-acetyglucosaminyl- glycopeptide  (cytosol)

217. ATP:L-methione S-adenosyltransferase (rxn03264), EC 2.5.1.6
   H2O + ATP + Selenomethionine ⇌ Phosphate + PPi + Se-Adenosylselenomethionine  (cytosol)

218. dTDP-6-deoxy-L-mannose:NADP+ 4-oxidoreductase (rxn03269), EC 1.1.1.133
   NADPH + H+ + GDP-4-oxo-L-rhamnose → NADP + GDP-L-rhamnose  (cytosol)

219. rxn03282, EC 1.1.1.1
   NAD + 5beta-Cholestane-3alpha,7alpha,26-triol ⇌ NADH + H+ + 3alpha,7alpha-Dihydroxy-5beta-cholestan-26-al  (cytosol)

220. 3alpha,7alpha-Dihydroxy-5beta-cholestan-26-al:NAD+ oxidoreductase (rxn03106), EC 1.2.1.3
   H2O + NAD + 3alpha,7alpha-Dihydroxy-5beta-cholestan-26-al → NADH + 2 H+ + 3alpha,7alpha-Dihydroxy-5beta-cholestanate  (cytosol)

221. Selenocystathionine Lysteine-lyase (deaminating) (rxn03374), EC 4.4.1.1
   H2O + Selenocystathionine ⇌ NH3 + 2-Oxobutyrate + Selenocysteine  (cytosol)

222. Bilirubin beta-diglucuronide glucuronosohydrolase (rxn03387), EC 3.2.1.31
   2 H2O + 4 H+ + Bilirubin-bisglucuronoside → 2 Glucuronate + D-Urobilinogen  (cytosol)

223. Bilirubin beta-diglucuronide glucuronosohydrolase (rxn11641), EC 1.-.-.-, 3.2.1.31
   2 H2O + 6 H+ + Bilirubin-bisglucuronoside + Donor ⇌ 2 Glucuronate + D-Urobilinogen + Oxidized donor  (cytosol)

224. Undecaprenyl-diphospho-N-acetylmuramoyl-(N-acetylglucosamine)- (rxn03409), EC 6.3.1.2
   ATP + NH3 + Undecaprenyl-diphospho-N-acetylmuramoyl--N-acetylglucosamine-L-ala-D-glu-meso-2-6-diaminopimeloyl-D-ala-D-ala → ADP + Phosphate + H+ + Undecaprenyl-diphospho-N-acetylmuramoyl-(N-acetylglucosamine)-L-alanyl-D-glutaminyl-meso-2,6-diaminopimeloyl-D-alanyl-D-alanine  (cytosol)

225. Gal-beta1->3GalNAc-beta1->4Gal-beta1->4Glc-beta1->1'Cer (rxn03462), EC 3.2.1.23
   H2O + GA1 → Galactose + GA2  (cytosol)

226. beta-D-Galactosyl-1,4-beta-D-glucosylceramide (rxn02495), EC 3.2.1.52
   H2O + GA2 → N-Acetyl-D-chondrosamine + LacCer  (cytosol)

227. rxn03548, EC 1.1.1.1
   trans-3-Chloro-2-propene-1-ol → 2 H+ + 3-Chloroallyl aldehyde  (cytosol)

228. ADPglucose:sn-glycerol-3-phosphate 2-beta-D-glucosyltransferase (rxn03553), EC 1.2.1.3
   H2O + 3-Chloroallyl aldehyde → 3 H+ + cis-3-Chloroacrylic acid  (cytosol)

229. rxn03549, EC 1.1.1.1
   cis-3-Chloro-2-propene-1-ol → 2 H+ + 3-Chloroallyl aldehyde  (cytosol)

230. ATP:5-dehydro-2-deoxy-D-gluconate 6-phosphotransferase (rxn03932), EC 2.7.1.92
   ATP + DKH ⇌ ADP + DKHP  (cytosol)

231. S-adenosyl-L-methionine:(E)-prop-1-ene-1,2,3-tricarboxylate (rxn04016), EC 2.1.1.144
   S-Adenosyl-L-methionine + trans-Aconitate → S-Adenosyl-homocysteine + (E)-3-(Methoxycarbonyl)pent-2-enedioate  (cytosol)

232. rxn04866, EC 1.1.1.271
   NADPH + H+ + GDP-4-keto-6-L-deoxygalactose → NADP + GDP-L-fucose  (cytosol)

233. CoA:NADP+ oxidoreductase (rxn04960), EC 1.8.1.14
   NADPH + H+ + CoA-disulfide → NADP + 2 CoA  (cytosol)

234. di-trans,poly-cis-decaprenyl-diphosphate:isopentenyl-diphosphate (rxn05030), EC 2.5.1.31
   Isopentenyldiphosphate + all trans Decaprenyl diphosphate → PPi + Bactoprenyl diphosphate  (cytosol)

235. murein polymerizing transglycosylase 2 (three linked units) (rxn08958)
   Undecaprenyl-diphospho-N-acetylmuramoyl--N-acetylglucosamine-L-ala-D-glu-meso-2-6-diaminopimeloyl-D-ala-D-ala + two linked disacharide pentapeptide murein units (uncrosslinked, middle of chain) ⇌ Bactoprenyl diphosphate + three linked disacharide pentapeptide murein units (uncrosslinked, middle of chain)  (cytosol)

236. murein crosslinking transpeptidase 1A:(A2pm->D-ala) (periplasm) (rxn08889)
   three linked disacharide pentapeptide murein units (uncrosslinked, middle of chain) ⇌ 2 D-Alanine + three disacharide linked murein units (pentapeptide crosslinked tetrapeptide (A2pm->D-ala) tetrapeptide corsslinked tetrapeptide (A2pm->D-ala)) (middle of chain)  (cytosol)

237. murein D,D-carboxypeptidase (murein5px4p) (periplasm) (rxn08890), EC 3.4.16.4
   H2O + two disacharide linked murein units, pentapeptide crosslinked tetrapeptide (A2pm->D-ala) (middle of chain) ⇌ D-Alanine + two disacharide linked murein units, tetrapeptide corsslinked tetrapeptide (A2pm->D-ala) (middle of chain)  (cytosol)

238. murein D,D-carboxypeptidase (murein5px4px4p) (periplasm) (rxn08891), EC 3.4.16.4
   H2O + three disacharide linked murein units (pentapeptide crosslinked tetrapeptide (A2pm->D-ala) tetrapeptide corsslinked tetrapeptide (A2pm->D-ala)) (middle of chain) ⇌ D-Alanine + three disacharide linked murein units (tetrapeptide crosslinked tetrapeptide (A2pm->D-ala) & tetrapeptide corsslinked tetrapeptide (A2pm->D-ala)) (middle of chain)  (cytosol)

239. murein D,D-carboxypeptidase (murein5p5p) (periplasm) (rxn08892), EC 3.4.16.4
   H2O + two linked disacharide pentapeptide murein units (uncrosslinked, middle of chain) ⇌ D-Alanine + two linked disacharide pentapeptide and tetrapeptide murein units (uncrosslinked, middle of chain)  (cytosol)

240. murein D,D-carboxypeptidase (murein5p4p) (periplasm) (rxn08893), EC 3.4.16.4
   H2O + two linked disacharide pentapeptide and tetrapeptide murein units (uncrosslinked, middle of chain) ⇌ D-Alanine + two linked disacharide tetrapeptide murein units (uncrosslinked, middle of chain)  (cytosol)

241. murein D,D-carboxypeptidase (murein5p3p) (periplasm) (rxn08894), EC 3.4.16.4
   H2O + two linked disacharide pentapeptide and tripeptide murein units (uncrosslinked, middle of chain) ⇌ D-Alanine + two linked disacharide tetrapeptide and tripeptide murein units (uncrosslinked, middle of chain)  (cytosol)

242. murein L,D-carboxypeptidase (murein4p4p) (periplasm) (rxn08927), EC 3.4.17.13
   H2O + two linked disacharide tetrapeptide murein units (uncrosslinked, middle of chain) ⇌ D-Alanine + two linked disacharide tetrapeptide and tripeptide murein units (uncrosslinked, middle of chain)  (cytosol)

243. murein L,D-carboxypeptidase (murein4p3p) (periplasm) (rxn08929), EC 3.4.17.13
   H2O + two linked disacharide tetrapeptide and tripeptide murein units (uncrosslinked, middle of chain) ⇌ D-Alanine + two linked disacharide tripeptide murein units (uncrosslinked, middle of chain)  (cytosol)

244. murein D,D-endopeptidase (murein5px4p) (periplasm) (rxn08897)
   H2O + two disacharide linked murein units, pentapeptide crosslinked tetrapeptide (A2pm->D-ala) (middle of chain) ⇌ two linked disacharide pentapeptide and tetrapeptide murein units (uncrosslinked, middle of chain)  (cytosol)

245. 5'-ribonucleotide phosphohydrolase (rxn05050), EC 3.1.3.5
   H2O + 5'-Ribonucleotide → Phosphate + H+ + Ribonucleoside  (cytosol)

246. S-prenyl-L-cysteine:oxygen oxidoreductase (rxn05089), EC 1.8.3.5
   H2O + O2 + Prenyl-L-cysteine → H2O2 + L-Cysteine + Prenal  (cytosol)

247. thiazole phosphate synthesis (xylulose 5-phosphate), yeast-specific (rxn09631)
   Glycine + H+ + L-Cysteine + D-Xylulose5-phosphate + O-Acetyl-L-homoserine → 3 H2O + CO2 + NH3 + Pyruvate + Acetate + GABA + 4-Methyl-5--2-phosphoethyl-thiazole  (cytosol)

248. FACOAL140(ISO) (rxn05247), EC 6.2.1.3
   ATP + CoA + H+ + fa1 → PPi + AMP + fa1coa  (cytosol)

249. FACOAL150(anteiso) (rxn05248), EC 6.2.1.3
   ATP + CoA + H+ + fa4 → PPi + AMP + fa4coa  (cytosol)

250. FACOAL150(ISO) (rxn05249), EC 6.2.1.3
   ATP + CoA + H+ + fa3 → PPi + AMP + fa3coa  (cytosol)

251. FACOAL160(ISO) (rxn05250), EC 6.2.1.3
   ATP + CoA + H+ + fa6 → PPi + AMP + fa6coa  (cytosol)

252. FACOAL170(anteiso) (rxn05251), EC 6.2.1.3
   ATP + CoA + H+ + fa12 → PPi + AMP + fa12coa  (cytosol)

253. FACOAL170(ISO) (rxn05252), EC 6.2.1.3
   ATP + CoA + H+ + fa11 → PPi + AMP + fa11coa  (cytosol)

254. Reduced ferredoxin:H+ oxidoreductase (rxn05759), EC 1.12.7.2
   2 Oxidizedferredoxin + H2 → 2 H+ + 2 Reducedferredoxin  (cytosol)

255. Chloride:hydrogen-peroxide oxidoreductase (rxn05762), EC 1.11.1.10
   H2O2 + 2 Cl- + 2 RH ⇌ 2 H2O + 2 RCl  (cytosol)

256. Aldehyde:NAD+ oxidoreductase (rxn05853), EC 1.2.1.3
   H2O + NAD + RCHO → NADH + Carboxylic acid + 2 H+  (cytosol)

257. Acyl phosphate phosphohydrolase (rxn05854), EC 3.6.1.7
   H2O + Acyl phosphate → Phosphate + Carboxylic acid + 2 H+  (cytosol)

258. Secondary_alcohol:NAD+ oxidoreductase (rxn05872), EC 1.1.1.1
   NADH + H+ + Ketone → NAD + Secondary alcohol  (cytosol)

259. primary_alcohol:NADP+ oxidoreductase (rxn05873), EC 1.1.1.2, 1.1.1.71
   NADPH + H+ + RCHO → NADP + 1-Alcohol  (cytosol)

260. Orthophosphoric-monoester phosphohydrolase (alkaline optimum) (rxn05874), EC 3.1.3.1, 3.1.3.2
   H2O + Phosphate monoester → Phosphate + Alcohol + H+  (cytosol)

261. Dethiobiotin:sulfur sulfurtransferase (rxn05927), EC 2.8.1.6
   2 S-Adenosyl-L-methionine + S + Dethiobiotin → 2 L-Methionine + BIOT + 2 5'-Deoxyadenosine  (cytosol)

262. L-Histidinal:NAD+ oxidoreductase (rxn05934), EC 1.1.1.23
   2 NADH + H+ + L-Histidine → H2O + 2 NAD + L-Histidinal  (cytosol)

263. 2-Lysophosphatidylcholine acylhydrolase (rxn05962), EC 3.1.1.5
   2 H2O + Lecithin → 2 Carboxylic acid + 2 H+ + Glycerophosphocholine  (cytosol)

264. (S)-2-Hydroxy-acid:oxygen 2-oxidoreductase (rxn05979), EC 1.1.3.15
   O2 + (S)-2-Hydroxyacid → H2O2 + 2-Oxo acid  (cytosol)

265. rxn05778, EC 1.4.1.1, 1.4.1.2, 1.4.1.3, 1.4.1.4, 1.4.1.5, 1.4.1.7, 1.4.1.8, 1.4.1.9, 1.4.1.10, 1.4.1.12, 1.4.1.15, 1.4.1.19, 1.4.1.20
   NADH + NH3 + 2-Oxo acid → H2O + NAD + alpha-Amino acid  (cytosol)

266. rxn05779, EC 1.4.1.1, 1.4.1.2, 1.4.1.3, 1.4.1.4, 1.4.1.5, 1.4.1.7, 1.4.1.8, 1.4.1.9, 1.4.1.10, 1.4.1.12, 1.4.1.15, 1.4.1.19, 1.4.1.20
   NADPH + NH3 + 2-Oxo acid → H2O + NADP + alpha-Amino acid  (cytosol)

267. acyl-[acyl-carrier-protein]:NAD+ oxidoreductase (rxn05994), EC 1.3.1.9
   NADH + H+ + trans-2,3-Dehydroacyl-[acyl-carrier protein] → NAD + Acyl-[acyl-carrier protein]  (cytosol)

268. Acyl-[acyl-carrier protein]:NADP+ oxidoreductase (A-specific) (rxn05995), EC 1.3.1.10, 1.3.1.39
   NADPH + H+ + trans-2,3-Dehydroacyl-[acyl-carrier protein] → NADP + Acyl-[acyl-carrier protein]  (cytosol)

269. NADH:ubiquinone oxidoreductase (rxn06108), EC 1.6.5.3
   NADH + H+ + Q → NAD + QH2  (cytosol)

270. Protein-tyrosine-phosphate phosphohydrolase (rxn06182), EC 3.1.3.48
   H2O + Protein tyrosine phosphate → Phosphate + H+ + Protein tyrosine  (cytosol)

271. UDPgalactose:beta-D-galactosyl-1,4-N-acetyl-D-glucosaminide (rxn06244), EC 2.4.1.87
   UDP-galactose + beta-D-Galactosyl-1,4-N-acetyl-D-glucosaminyl-R ⇌ UDP + alpha-D-Galactosyl-1,3-beta-D-galactosyl-1,4-N-acetyl-D- glucosaminyl-R  (cytosol)

272. rxn06285, EC 2.1.1.72
   S-Adenosyl-L-methionine + DNA adenine → S-Adenosyl-homocysteine + H+ + DNA 6-methylaminopurine  (cytosol)

273. tRNA-uridine uracilmutase (rxn06298), EC 5.4.99.12
   tRNA uridine → tRNA pseudouridine  (cytosol)

274. alpha-L-fucoside fucohydrolase (rxn06328), EC 3.2.1.51
   H2O + alpha-L-Fucoside → Alcohol + L-Fucose  (cytosol)

275. ADP-D-ribosyl-[dinitrogen reductase] ADPribosylhydrolase (rxn06381), EC 3.2.2.24
   H2O + ADP-D-ribosyl-[dinitrogen reductase] ⇌ ADP-D-ribose + [Dinitrogen reductase]  (cytosol)

276. ATP:[L-glutamate:ammonia ligase (ADP-forming)] adenylyltransferase (rxn06390), EC 2.7.7.42
   ATP + [L-Glutamate:ammonia ligase (ADP-forming)] → PPi + Adenylyl-[L-glutamate:ammonia ligase (ADP-forming)]  (cytosol)

277. 5,10-Methylenetetrahydrofolate:tRNA-UpsiC (rxn06459), EC 2.1.1.74
   5-10-Methylenetetrahydrofolate + FADH2 + tRNA UpsiC → FAD + Tetrahydrofolate + tRNA TpsiC  (cytosol)

278. tRNA-guanine:queuine tRNA-ribosyltransferase (rxn06485), EC 2.4.2.29
   Base Q + tRNA guanine → H+ + Guanine + tRNA queuine  (cytosol)

279. (S)-2-haloacid halidohydrolase (rxn06500), EC 3.8.1.2, 3.8.1.10
   H2O + (S)-2-Haloacid ⇌ 2 H+ + Halide + (R)-2-Hydroxyacid  (cytosol)

280. Monocarboxylic acid amide amidohydrolase (rxn06522), EC 3.5.1.4
   H2O + Monocarboxylic acid amide → NH3 + Carboxylic acid  (cytosol)

281. NADH:protein-disulfide oxidoreductase (rxn06525), EC 1.8.1.8
   NAD + Protein dithiol → NADH + H+ + Protein disulfide  (cytosol)

282. NADPH:protein-disulfide oxidoreductase (rxn06526), EC 1.8.1.8
   NADP + Protein dithiol ⇌ NADPH + H+ + Protein disulfide  (cytosol)

283. S-(2-Hydroxyacyl)glutathione hydrolase (rxn06584), EC 3.1.2.6
   H2O + S-(2-Hydroxyacyl)glutathione → GSH + 2-Hydroxy carboxylate  (cytosol)

284. S-Adenosyl-L-methionine:protein-L-isoaspartate O-methyltransferase (rxn06614), EC 2.1.1.77
   S-Adenosyl-L-methionine + Protein L-isoaspartate → S-Adenosyl-homocysteine + Protein L-isoaspartate methyl ester  (cytosol)

285. Aminoacyl-tRNA aminoacylhydrolase (rxn06624), EC 3.1.1.29
   H2O + N-Substituted aminoacyl-tRNA → H+ + tRNA + N-Substituted amino acid  (cytosol)

286. D-Galactosyl-N-acetyl-D-galactosaminyl-(N-acetylneuraminyl)-D- (rxn06751), EC 3.2.1.23
   H2O + GM1 → Galactose + GM2  (cytosol)

287. Cyanoglycoside glucohydrolase (rxn06823), EC 3.2.1.21
   H2O + Cyanoglycoside → D-Glucose + Cyanohydrin  (cytosol)

288. rxn06889, EC 1.1.1.1
   cis-3-Chloro-2-propene-1-ol → 2 H+ + cis-3-Chloroallyl aldehyde  (cytosol)

289. Formyl-L-methionyl peptide amidohydrolase (rxn06947), EC 3.5.1.88
   H2O + Formyl-L-methionyl peptide ⇌ Formate + H+ + Methionyl peptide  (cytosol)

290. rxn07056, EC 3.5.1.1, 3.5.1.2, 3.5.1.3, 3.5.1.4, 3.5.1.5, 3.5.1.6, 3.5.1.12, 3.5.1.19, 3.5.1.20, 3.5.1.29, 3.5.1.30, 3.5.1.35, 3.5.1.38, 3.5.1.42, 3.5.1.43, 3.5.1.44
   H2O + Amide → NH3 + Carboxylic acid  (cytosol)

291. NADH:quinone oxidoreductase (rxn07251), EC 1.6.5.2
   NADH + H+ + Chinone → NAD + Quinol  (cytosol)

292. rxn07846, EC 4.6.1.-
   2 GTP ⇌ 2 PPi + cdiGMP  (cytosol)

293. 3-oxoacyl-[acyl-carrier-protein] reductase (n-C12:1) (rxn07987), EC 1.1.1.100
   NADPH + H+ + 3-oxo-cis-dodec-5-enoyl-[acyl-carrier protein] → NADP + (R)-3-hydroxy-cis-dodec-5-enoyl-[acyl-carrier protein]  (cytosol)

294. 3-oxoacyl-[acyl-carrier-protein] reductase (n-C14:1) (rxn07989), EC 1.1.1.100
   NADPH + H+ + 3-oxo-cis-myristol-7-eoyl-[acyl-carrier protein] → NADP + (R)-3-hydroxy-cis-myristol-7-eoyl-[acyl-carrier protein]  (cytosol)

295. 3-oxoacyl-[acyl-carrier-protein] reductase (n-C16:1) (rxn07991), EC 1.1.1.100
   NADPH + H+ + 3-oxo-cis-palm-9-eoyl-[acyl-carrier protein] → NADP + (R)-3-hydroxy-cis-palm-9-eoyl-[acyl-carrier protein]  (cytosol)

296. 3-oxoacyl-[acyl-carrier-protein] reductase (n-C18:0) (rxn07992), EC 1.1.1.100
   NADPH + H+ + 3-Oxooctadecanoyl-[acyl-carrier protein] → NADP + R-3-Hydroxyoctadecanoyl-acyl-carrierprotein-  (cytosol)

297. 3-oxoacyl-[acyl-carrier-protein] reductase (n-C18:1) (rxn07993), EC 1.1.1.100
   NADPH + H+ + 3-oxo-cis-vacc-11-enoyl-[acyl-carrier protein] → NADP + (R)-3-hydroxy-cis-vacc-11-enoyl-[acyl-carrier protein]  (cytosol)

298. 3-oxoacyl-[acyl-carrier-protein] reductase (n-C4:0) (rxn07994), EC 1.1.1.100
   NADPH + H+ + Acetoacetyl-ACP → NADP + (R)-3-Hydroxyacyl-[acyl-carrier protein]  (cytosol)

299. 4-amino-2-methyl-5-phosphomethylpyrimidine synthetase (rxn08131)
   H2O + NAD + AIR → NADH + 2 Formate + 4 H+ + 4-Amino-5-phosphomethyl-2-methylpyrimidine  (cytosol)

300. aminopeptidase (pro-gly) (rxn08133), EC 3.4.11.2
   H2O + L-Prolinylglycine ⇌ Glycine + L-Proline  (cytosol)

301. proline oxidase (rxn13741), EC 1.5.1.2
   L-Proline + Ubiquinone-8 → H+ + 1-Pyrroline-5-carboxylate + Ubiquinol-8  (cytosol)

302. Biotin synthase (rxn08180), EC 2.8.1.6
   S-Adenosyl-L-methionine + S + Dethiobiotin → L-Methionine + H+ + BIOT + 5'-Deoxyadenosine  (cytosol)

303. diacylglycerol kinase (n-C12:0) (rxn08294), EC 2.7.1.107
   ATP + 1,2-Diacyl-sn-glycerol didodecanoyl → ADP + 1,2-didodecanoyl-sn-glycerol 3-phosphate  (cytosol)

304. diacylglycerol kinase (n-C14:0) (rxn08295), EC 2.7.1.107
   ATP + 1,2-Diacyl-sn-glycerol ditetradecanoyl → ADP + 1,2-ditetradecanoyl-sn-glycerol 3-phosphate  (cytosol)

305. diacylglycerol kinase (n-C14:1) (rxn08296), EC 2.7.1.107
   ATP + 1,2-Diacyl-sn-glycerol ditetradec-7-enoyl → ADP + 1,2-ditetradec-7-enoyl-sn-glycerol 3-phosphate  (cytosol)

306. diacylglycerol kinase (n-C16:0) (rxn08297), EC 2.7.1.107
   ATP + 1,2-Diacyl-sn-glycerol dihexadecanoyl → ADP + 1,2-dihexadecanoyl-sn-glycerol 3-phosphate  (cytosol)

307. diacylglycerol kinase (n-C16:1) (rxn08298), EC 2.7.1.107
   ATP + 1,2-Diacyl-sn-glycerol dihexadec-9-enoyl → ADP + 1,2-dihexadec-9-enoyl-sn-glycerol 3-phosphate  (cytosol)